Isomerases: isomerases altering macromolecular conformation (EC 5.6) in the metabolic network rhea_THEKO of Thermococcus kodakarensis (strain ATCC BAA-918 / JCM 12380 / KOD1) (Pyrococcus kodakaraensis (strain KOD1))

- ADP + H(+) + phosphate <=> ATP + H2O [generic compartment 1]. Genes: TK1332 or TK_RS01670 or rgy. EC 5.6.2.4
